Propanoate degradation in Marilutibacter penaei

Class: Organic acid metabolism. Proteins placed by automatic annotation (unreviewed entries).

Member: aconitate hydratase (EC 4.2.1.3); 2-methylisocitrate dehydratase (EC 4.2.1.99). Genes: acnB (H4F99_12420, A0A7W3YFA9)
  citrate = D-threo-isocitrate [RHEA:10336]
  (2S,3R)-3-hydroxybutane-1,2,3-tricarboxylate = 2-methyl-cis-aconitate + H2O [RHEA:17941]
Member: methylisocitrate lyase (EC 4.1.3.30). Genes: prpB (H4F99_07565, A0A7W3YE26)
  (2S,3R)-3-hydroxybutane-1,2,3-tricarboxylate = pyruvate + succinate [RHEA:16809]
